Organism: Acetohalobium arabaticum DSM 5501. Proteins placed by automatic annotation (unreviewed entries).

Member: glucose-6-phosphate isomerase (EC 5.3.1.9). Genes: pgi (Acear_1816, D9QS30)
  alpha-D-glucose 6-phosphate = beta-D-fructose 6-phosphate [RHEA:11816]
Member: triose-phosphate isomerase (EC 5.3.1.1). Genes: tpiA (Acear_0324, D9QU80)
  D-glyceraldehyde 3-phosphate = dihydroxyacetone phosphate [RHEA:18585]
Member: L-serine ammonia-lyase (EC 4.3.1.17). Genes: Acear_1197 (D9QQC6)
  L-serine = pyruvate + NH4(+) [RHEA:19169]

Pathway: gluconeogenesis (carbohydrate biosynthesis) in Acetohalobium arabaticum DSM 5501.
